AGORA2 Faecalitalea cylindroides ATCC 27803: Citric acid cycle
Organism: Faecalitalea cylindroides ATCC 27803
14 reactions and 4 genes.

1. aconitase (half-reaction A, Citrate hydro-lyase) (ACONTa), EC 4.2.1.3
   Citrate <-> cis-Aconitate + Water  (cytosol)
   Genes: HMPREF0367_RS02475

2. aconitase (half-reaction B, Isocitrate hydro-lyase) (ACONTb), EC 4.2.1.3
   cis-Aconitate + Water <-> Isocitrate  (cytosol)
   Genes: HMPREF0367_RS02475

3. isocitrate dehydrogenase NAD (ICDHx), EC 1.1.1.41
   Isocitrate + Nicotinamide adenine dinucleotide <-> 2-Oxoglutarate + Carbon dioxide + Nicotinamide adenine dinucleotide - reduced  (cytosol)

4. isocitrate dehydrogenase (NADP) (ICDHyr), EC 1.1.1.42
   Isocitrate + Nicotinamide adenine dinucleotide phosphate <-> 2-Oxoglutarate + Carbon dioxide + Nicotinamide adenine dinucleotide phosphate - reduced  (cytosol)

5. Oxaloacetate synthase, reversible (OAASr), EC 2.3.3.1, 2.3.3.3, 4.1.3.7
   Citrate + Coenzyme A + proton <-> Acetyl-CoA + Water + Oxaloacetate  (cytosol)
   Genes: HMPREF0367_RS02480

6. Malate Dehydrogenase (MDH), EC 1.1.1.299, 1.1.1.37
   L-malate + Nicotinamide adenine dinucleotide <-> proton + Nicotinamide adenine dinucleotide - reduced + Oxaloacetate  (cytosol)

7. phosphoenolpyruvate carboxykinase (PPCKr), EC 4.1.1.49
   ATP + Oxaloacetate <-> ADP + Carbon dioxide + Phosphoenolpyruvate  (cytosol)
   Genes: HMPREF0367_RS03260

8. succinate dehyrdogenase (SUCD4), EC 1.3.99.1
   Flavin adenine dinucleotide reduced + Ubiquinone-8 <-> Flavin adenine dinucleotide oxidized + Ubiquinol-8  (cytosol)

9. fumarate reductase (FRD2), EC 1.3.99.1
   Fumarate + Menaquinol 8 -> Menaquinone 8 + Succinate  (cytosol)

10. succinate dehydrogenase (SUCD1), EC 1.3.5.2
   Flavin adenine dinucleotide oxidized + Succinate <-> Flavin adenine dinucleotide reduced + Fumarate  (cytosol)

11. fumarate reductase (FRD3), EC 1.3.99.1
   2-Demethylmenaquinol 8 + Fumarate -> 2-Demethylmenaquinone 8 + Succinate  (cytosol)

12. succinate dehydrogenase (irreversible) (SUCDi), EC 1.3.5.2
   Ubiquinone-8 + Succinate -> Fumarate + Ubiquinol-8  (cytosol)

13. fumarate reductase (FRD7), EC 1.3.99.1
   Fumarate + Ubiquinol-8 -> Ubiquinone-8 + Succinate  (cytosol)

14. Fumarase (FUM), EC 4.2.1.2
   Fumarate + Water <-> L-malate  (cytosol)
   Genes: HMPREF0367_RS04975